Organism: Enterococcus casseliflavus EC20. Proteins placed by automatic annotation (unreviewed entries).

Member: tRNA (guanine(46)-N(7))-methyltransferase (EC 2.1.1.33). Genes: trmB (ECBG_02283, C9AAV5)
  guanosine(46) in tRNA + S-adenosyl-L-methionine = N(7)-methylguanosine(46) in tRNA + S-adenosyl-L-homocysteine [RHEA:42708]

Pathway: N(7)-methylguanine-tRNA biosynthesis (trna modification) in Enterococcus casseliflavus EC20.
